Glycerophospholipid metabolism in Leptonema illini DSM 21528

Class: Membrane lipid metabolism. Proteins placed by automatic annotation (unreviewed entries).

Member: glycerol-3-phosphate dehydrogenase [NAD(P)(+)] (EC 1.1.1.94); glycerol-3-phosphate dehydrogenase (NAD(+)) (EC 1.1.1.8). Genes: gpsA (Lepil_0580, H2CC55)
  sn-glycerol 3-phosphate + NAD(+) = dihydroxyacetone phosphate + NADH + H(+) [RHEA:11092]
  sn-glycerol 3-phosphate + NADP(+) = dihydroxyacetone phosphate + NADPH + H(+) [RHEA:11096]
